Organism: Lyngbya aestuarii BL J. Proteins placed by automatic annotation (unreviewed entries).

Sub-pathway: N(2)-acetyl-L-ornithine from L-glutamate
Step 1 of 4: amino-acid N-acetyltransferase (EC 2.3.1.1); glutamate N-acetyltransferase (EC 2.3.1.35). Genes: argJ (M595_2120, U7QLL1)
  L-glutamate + acetyl-CoA = N-acetyl-L-glutamate + CoA + H(+) [RHEA:24292]
  N(2)-acetyl-L-ornithine + L-glutamate = N-acetyl-L-glutamate + L-ornithine [RHEA:15349]
Step 2 of 4: acetylglutamate kinase (EC 2.7.2.8). Genes: argB (M595_4842, U7QDV0)
  N-acetyl-L-glutamate + ATP = N-acetyl-L-glutamyl 5-phosphate + ADP [RHEA:14629]
Step 3 of 4: N-acetyl-gamma-glutamyl-phosphate reductase (EC 1.2.1.38). Genes: argC (M595_5424, U7QBQ4)
  N-acetyl-L-glutamate 5-semialdehyde + phosphate + NADP(+) = N-acetyl-L-glutamyl 5-phosphate + NADPH + H(+) [RHEA:21588]
Step 4 of 4: acetylornithine transaminase (EC 2.6.1.11). Genes: argD (M595_3269, U7QFR6)
  N(2)-acetyl-L-ornithine + 2-oxoglutarate = N-acetyl-L-glutamate 5-semialdehyde + L-glutamate [RHEA:18049]

Sub-pathway: carbamoyl phosphate from bicarbonate
Step 1 of 1: carbamoyl-phosphate synthase (glutamine-hydrolyzing) (EC 6.3.5.5). Genes: carA (M595_5161, U7QAM8)
  hydrogencarbonate + L-glutamine + 2 ATP + H2O = carbamoyl phosphate + L-glutamate + 2 ADP + phosphate + 2 H(+) [RHEA:18633]
  L-glutamine + H2O = L-glutamate + NH4(+) [RHEA:15889]
Step 1 of 1: carbamoyl-phosphate synthase (glutamine-hydrolyzing) (EC 6.3.5.5); carbamoyl-phosphate synthase (ammonia) (EC 6.3.4.16). Genes: carB (M595_2016, U7QL73)
  hydrogencarbonate + L-glutamine + 2 ATP + H2O = carbamoyl phosphate + L-glutamate + 2 ADP + phosphate + 2 H(+) [RHEA:18633]
  hydrogencarbonate + NH4(+) + 2 ATP = carbamoyl phosphate + 2 ADP + phosphate + 2 H(+) [RHEA:18029]

Sub-pathway: L-arginine from L-ornithine and carbamoyl phosphate
Step 2 of 3: argininosuccinate synthase (EC 6.3.4.5). Genes: argG (M595_2554, U7QJN3)
  L-citrulline + L-aspartate + ATP = 2-(N(omega)-L-arginino)succinate + AMP + diphosphate + H(+) [RHEA:10932]
Step 3 of 3: argininosuccinate lyase (EC 4.3.2.1). Genes: argH (M595_3920, U7QE00)
  2-(N(omega)-L-arginino)succinate = fumarate + L-arginine [RHEA:24020]

Pathway: L-arginine biosynthesis (amino-acid biosynthesis) in Lyngbya aestuarii BL J.
